Organism: Lonicera japonica
Source: MapMan bin assignment (PLAZA 5.0)

O-acetyltransferase (7):
Lj1C888T3, Lj1C888T4, Lj2P259T13, Lj4A232T48, Lj4C309G3, Lj5A47T39, Lj8P177T19

O-acetylserine sulfydrylase (3):
Lj3A734T59, Lj7C477G7, Lj6A608T68

MapMan bin: Amino acid metabolism > biosynthesis > serine family > cysteine
Identifier: 4.1.4.2
Parent bin: Amino acid metabolism > biosynthesis > serine family
Child terms with annotated genes: Amino acid metabolism > biosynthesis > serine family > cysteine > serine O-acetyltransferase (SAT) (7); Amino acid metabolism > biosynthesis > serine family > cysteine > O-acetylserine sulfydrylase (OASS) (3)
